Integrated stress response (ISR) signaling pathway - Pseudodesulfovibrio profundus
KEGG pathway pprf04156
Organism: Pseudodesulfovibrio profundus (Prokaryotes > Bacteria > Thermodesulfobacteriota > Pseudodesulfovibrio)
Derived from the reference map by orthology, which does not show that the pathway is active here.
Class: Cellular Processes > Cell growth and death

[Genes]
- DPRO_0095: molecular chaperone DnaK [K04043]
- dnaK (DPRO_3902): molecular chaperone DnaK [K04043]
- groEL (DPRO_1425): chaperone Hsp60, peptide-dependent ATPase, heat shock protein [K04077; EC 5.6.1.7]
- groEL (DPRO_2963): chaperone Hsp60, peptide-dependent ATPase, heat shock protein [K04077; EC 5.6.1.7]
- htpG (DPRO_2233): Chaperone protein HtpG [K04079]
